Chlorocyclohexane and chlorobenzene degradation in Brachybacterium epidermidis
Subsystem of 2781983.3 (emmamglass/ProbioticsAndWomensHealth), a genome-scale metabolic model of Brachybacterium epidermidis. It holds 6 reactions and 3 genes.
The model file names no subsystems; reactions are grouped by the subsystem or pathway that their identifiers have in BiGG, VMH, KEGG or MetaCyc, so a group may be only a fragment of its pathway.
Identifiers like bop:AXW83_24190 are KEGG genes, often of other species, which seem to stand in for this genome's matching genes.

reaction | equation | compartment | EC | gene rule | PMID
rxn38509_c: 4-carboxymethylenebut-2-en-4-olide lactonohydrolase | trans-4-Carboxymethylenebut-2-en-4-olide + H2O ⇌ Maleylacetate + H+ | cytosol | 3.1.1.45 | bop:AXW83_24190 or bgg:CFK41_04215 | -
rxn38059_c: 4-Carboxymethylenebut-2-en-4-olide lactonohydrolase | 4-Carboxymethylenebut-2-en-4-olide + H2O ⇌ H+ + Maleylacetate | cytosol | 3.1.1.45 | bop:AXW83_24190 or bgg:CFK41_04215 | -
rxn04650_c: 4-carboxymethylenebut-2-en-4-olide lactonohydrolase | 2,5-Dichloro-carboxymethylenebut-2-en-4-olide + H2O → 2,5-Dichloro-4-oxohex-2-enedioate + H+ | cytosol | 3.1.1.45 | bop:AXW83_24190 or bgg:CFK41_04215 | -
rxn15998_c: 2,3,5-trichlorodienelactone lactonohydrolase | 2,3,5-Trichlorodienelactone + H2O → 2,3,5-Trichloromaleylacetate + H+ | cytosol | 3.1.1.45 | bop:AXW83_24190 or bgg:CFK41_04215 | -
rxn03691_c: rxn03691 | 3-Chloro-cis,cis-muconate + H+ ⇌ Cl- + Protoanemonin + CO2 | cytosol | 5.5.1.1 | led:BBK82_43845 | -
rxn03800_c: Protoanemonin lactonohydrolase | Protoanemonin + H2O ⇌ cis-Acetylacrylate + H+ | cytosol | 3.1.1.45 | bop:AXW83_24190 or bgg:CFK41_04215 | -